Organism: Chaetomium globosum CBS 148.51. Proteins placed by automatic annotation (unreviewed entries).

Sub-pathway: 2-oxobutanoate from L-threonine
Step 1 of 1: threonine ammonia-lyase (EC 4.3.1.19). Genes: CHGG_10834 (Q2GMH0)
  L-threonine = 2-oxobutanoate + NH4(+) [RHEA:22108]

Sub-pathway: L-isoleucine from 2-oxobutanoate
Step 1 of 4: acetolactate synthase (EC 2.2.1.6). Genes: CHGG_05016 (Q2GZN0)
  2 pyruvate + H(+) = (2S)-2-acetolactate + CO2 [RHEA:25249]
Step 3 of 4: dihydroxy-acid dehydratase (EC 4.2.1.9). Genes: CHGG_07357 (Q2GXE7)
  (2R)-2,3-dihydroxy-3-methylbutanoate = 3-methyl-2-oxobutanoate + H2O [RHEA:24809]
  (2R,3R)-2,3-dihydroxy-3-methylpentanoate = (S)-3-methyl-2-oxopentanoate + H2O [RHEA:27694]

Not placed at a step:
Other members. Genes: CHGG_10314 (Q2GNZ0)

Pathway: L-isoleucine biosynthesis (amino-acid biosynthesis) in Chaetomium globosum CBS 148.51.
